# AMPK signaling pathway - Bos indicus (zebu cattle)
KEGG pathway biu04152
Organism: Bos indicus (zebu cattle) (Eukaryotes > Animals > Mammals > Artiodactyla)
Genes are placed on KEGG's reference pathway by orthology. The organism may not use every step.
Class: Environmental Information Processing > Signal transduction

AMP-activated protein kinase (AMPK) is a serine threonine kinase that is highly conserved through evolution. AMPK system acts as a sensor of cellular energy status. It is activated by increases in the cellular AMP:ATP ratio caused by metabolic stresses that either interfere with ATP production (eg, deprivation for glucose or oxygen) or that accelerate ATP consumption (eg, muscle contraction). Several upstream kinases, including liver kinase B1 (LKB1), calcium/calmodulin kinase kinase-beta (CaMKK beta), and TGF-beta-activated kinase-1 (TAK-1), can activate AMPK by phosphorylating a threonine residue on its catalytic alpha-subunit. Once activated, AMPK leads to a concomitant inhibition of energy-consuming biosynthetic pathways, such as protein, fatty acid and glycogen synthesis, and activation of ATP-producing catabolic pathways, such as fatty acid oxidation and glycolysis.

Interactions and regulation (reference wiring, genes placed by orthology):
- beta-D-Fructose 2,6-bisphosphate activates PFKM/PFKP/PFKL.
- beta-D-Fructose 2,6-bisphosphate inhibits FBP2/FBP1.
- HNF4A induces expression of G6PC3/G6PC2/G6PC1 and PCK2/PCK1.
- LEP activates LEPR.
- MAP3K7 activates PRKAA1 group (PRKAA1, PRKAA2, PRKAB2, PRKAB1, PRKAG3, PRKAG2, PRKAG1, 109574695 [PRKAA]) by phosphorylation.
- PRKAA1 group inhibits ELAVL1.
- PRKAA1 group activates PFKFB1 group (PFKFB1, PFKFB2, PFKFB3, PFKFB4), EEF2K, PPARGC1A, MLYCD and the complex of TSC1 + TSC2 by phosphorylation.
- PRKAA1 group inhibits CRTC2, GYS1/GYS2/109571966 [GYS], LIPE, HMGCR, ACACB, ACACA, MTOR/RPTOR/AKT1S1, TBC1D1 and CFTR by phosphorylation.
- PRKAA1 group indirectly activates 109557879 [CD36]/109557335 [CD36].
- PRKAA1 group indirectly inhibits SREBF1.
- CRTC2 induces expression of PCK2/PCK1 and PPARGC1A.
- EEF2K inhibits EEF2.
- ELAVL1 activates CCND1 and CCNA2/CCNA1.
- PPARGC1A changes state to PPARGC1A.
- PPARGC1A induces expression of SLC2A4.
- TBC1D1 inhibits RAB2A group (RAB2A, RAB8A, RAB10, RAB11B, RAB14).
- RAB2A group activates SLC2A4.
- SREBF1 induces expression of FASN, ACACA and SCD5.
- The complex of TSC1 + TSC2 inhibits RHEB.
- RHEB activates MTOR/RPTOR/AKT1S1.
- MTOR/RPTOR/AKT1S1 activates RPS6KB2/RPS6KB1 and PPARG.
- MTOR/RPTOR/AKT1S1 inhibits EIF4EBP1 and ULK1.
- CREB1 group (CREB1, CREB3L4, CREB3L2, CREB3, CREB3L1, CREB3L3, CREB5) binds CRTC2.
- ADIPOQ activates ADIPOR2/ADIPOR1.
- ADIPOR2/ADIPOR1 indirectly activates Calcium cation.
- Calcium cation activates CAMKK2.
- CAMKK2 activates PRKAA1 group by phosphorylation.
- ADRA1A indirectly activates PRKAA1 group.
- The complex of STRADA/STRADB + CAB39/CAB39L/109574853 [CAB39] + STK11 activates PRKAA1 group by phosphorylation.
- NAD+ activates SIRT1.
- FOXO1/FOXO3 changes state to FOXO1/FOXO3.
- CIDEA inhibits PRKAA1 group.
- Malonyl-CoA inhibits CPT1A/CPT1C.
- IGF1 activates IGF1R.
- IGF1R activates IRS1 group (IRS1, IRS2, IRS4, 109578427 [IRS3]).
- IRS1 group activates PIK3CB group (PIK3CB, PIK3CD, PIK3CA, PIK3R1, PIK3R2, PIK3R3).
- PIK3CB group activates Phosphatidylinositol-3,4,5-trisphosphate.
- Phosphatidylinositol-3,4,5-trisphosphate activates PDPK1.
- PDPK1 activates AKT2/AKT3 by phosphorylation.
- AKT2/AKT3 inhibits the complex of TSC1 + TSC2.

Genes:
- MAP3K7 (109563902): mitogen-activated protein kinase kinase kinase 7 [K04427; EC 2.7.11.25]
- STK11 (109561062): serine/threonine-protein kinase STK11 [K07298; EC 2.7.11.1]
- 109574853: calcium-binding protein 39-like [K08272]
- CAB39 (109571892): calcium-binding protein 39 [K08272]
- CAB39L (109566723): calcium-binding protein 39-like [K08272]
- STRADA (109573386): STE20-related kinase adapter protein alpha isoform X1 [K08271]
- STRADB (109569560): STE20-related kinase adapter protein beta [K17532]
- LEP (109557596): leptin isoform X1 [K05424]
- LEPR (109556197): leptin receptor [K05062]
- CAMKK2 (109571288): calcium/calmodulin-dependent protein kinase kinase 2 isoform X1 [K07359; EC 2.7.11.17]
- ADRA1A (109563154): alpha-1A adrenergic receptor [K04135]
- ADIPOQ (109557009): adiponectin isoform X1 [K07296]
- ADIPOR2 (109559777): adiponectin receptor protein 2 isoform X1 [K07297]
- ADIPOR1 (109570515): adiponectin receptor protein 1 [K07297]
- PRKAA1 (109574812): 5'-AMP-activated protein kinase catalytic subunit alpha-1 isoform X1 [K07198; EC 2.7.11.31]
- PRKAA2 (109556244): 5'-AMP-activated protein kinase catalytic subunit alpha-2 [K07198; EC 2.7.11.31]
- 109574695: 5'-AMP-activated protein kinase catalytic subunit alpha-1-like [K07198; EC 2.7.11.31]
- PRKAB2 (109555847): 5'-AMP-activated protein kinase subunit beta-2 [K07199]
- PRKAB1 (109571380): 5'-AMP-activated protein kinase subunit beta-1 [K07199]
- PRKAG3 (109570727): 5'-AMP-activated protein kinase subunit gamma-3 isoform X1 [K07200]
- PRKAG2 (109557811): 5'-AMP-activated protein kinase subunit gamma-2 isoform X1 [K07200]
- PRKAG1 (109559147): 5'-AMP-activated protein kinase subunit gamma-1 [K07200]
- PFKFB1 (109555134): 6-phosphofructo-2-kinase/fructose-2, 6-bisphosphatase 1 isoform X1 [K19028; EC 2.7.1.105, 3.1.3.46]
- PFKFB2 (109570439): 6-phosphofructo-2-kinase/fructose-2, 6-bisphosphatase 2 isoform X1 [K19029; EC 2.7.1.105, 3.1.3.46]
- PFKFB3 (109567893): 6-phosphofructo-2-kinase/fructose-2, 6-bisphosphatase 3 isoform X1 [K01103; EC 2.7.1.105, 3.1.3.46]
- PFKFB4 (109576117): 6-phosphofructo-2-kinase/fructose-2, 6-bisphosphatase 4 isoform X1 [K19030; EC 2.7.1.105, 3.1.3.46]
- FBP2 (109563232): fructose-1,6-bisphosphatase isozyme 2 isoform X1 [K03841; EC 3.1.3.11]
- FBP1 (109563233): fructose-1,6-bisphosphatase 1 [K03841; EC 3.1.3.11]
- PFKM (109559166): ATP-dependent 6-phosphofructokinase, muscle type [K00850; EC 2.7.1.11]
- PFKP (109568096): ATP-dependent 6-phosphofructokinase, platelet type [K00850; EC 2.7.1.11]
- PFKL (109561060): ATP-dependent 6-phosphofructokinase, liver type [K00850; EC 2.7.1.11]
- HNF4A (109567467): hepatocyte nuclear factor 4-alpha isoform X1 [K07292]
- G6PC3 (109573874): glucose-6-phosphatase 3 isoform X1 [K01084; EC 3.1.3.9]
- G6PC2 (109576447): glucose-6-phosphatase 2 [K01084; EC 3.1.3.9]
- G6PC1 (109574284): glucose-6-phosphatase isoform X1 [K01084; EC 3.1.3.9]
- PCK2 (109564787): phosphoenolpyruvate carboxykinase [GTP], mitochondrial [K01596; EC 4.1.1.32]
- PCK1 (109567303): LOW QUALITY PROTEIN: phosphoenolpyruvate carboxykinase, cytosolic [GTP] [K01596; EC 4.1.1.32]
- CRTC2 (109554474): CREB-regulated transcription coactivator 2 isoform X1 [K16333]
- CREB1 (109570093): cyclic AMP-responsive element-binding protein 1 isoform X1 [K05870]
- CREB3L4 (109554418): cyclic AMP-responsive element-binding protein 3-like protein 4 isoform X1 [K09048]
- CREB3L2 (109557676): LOW QUALITY PROTEIN: cyclic AMP-responsive element-binding protein 3-like protein 2 [K09048]
- CREB3 (109563018): cyclic AMP-responsive element-binding protein 3 isoform X1 [K09048]
- CREB3L1 (109569868): cyclic AMP-responsive element-binding protein 3-like protein 1 [K09048]
- CREB3L3 (109561750): cyclic AMP-responsive element-binding protein 3-like protein 3 isoform X1 [K09048]
- CREB5 (109557489): cyclic AMP-responsive element-binding protein 5 isoform X1 [K09047]
- PPARGC1A (109560366): peroxisome proliferator-activated receptor gamma coactivator 1-alpha isoform X1 [K07202]
- ELAVL1 (109561656): ELAV-like protein 1 [K13088]
- CCND1 (109554439): G1/S-specific cyclin-D1 [K04503]
- CCNA2 (109560207): cyclin-A2 [K06627]
- CCNA1 (109566776): cyclin-A1 [K06627]
- EEF2K (109578373): eukaryotic elongation factor 2 kinase isoform X1 [K08292; EC 2.7.11.20]
- EEF2 (109561756): LOW QUALITY PROTEIN: elongation factor 2 [K03234]
- FOXO1 (109566997): forkhead box protein O1 [K07201]
- FOXO3 (109563845): LOW QUALITY PROTEIN: forkhead box protein O3 [K09408]
- SIRT1 (109553808): NAD-dependent protein deacetylase sirtuin-1 isoform X1 [K11411; EC 2.3.1.286]
- SLC2A4 (109574066): solute carrier family 2, facilitated glucose transporter member 4 [K07191]
- 109571966: glycogen [starch] synthase, muscle [K00693; EC 2.4.1.11]
- GYS1 (109572216): glycogen [starch] synthase, muscle [K00693; EC 2.4.1.11]
- GYS2 (109559597): glycogen [starch] synthase, liver [K00693; EC 2.4.1.11]
- LIPE (109572731): hormone-sensitive lipase isoform X1 [K07188; EC 3.1.1.79]
- HMGCR (109564640): 3-hydroxy-3-methylglutaryl-Coenzyme A reductase [K00021; EC 1.1.1.34]
- SREBF1 (109573629): sterol regulatory element-binding protein 1 isoform X1 [K07197]
- FASN (109573330): fatty acid synthase [K00665; EC 2.3.1.85]
- ACACA (109573799): acetyl-CoA carboxylase 1 [K11262; EC 6.4.1.2, 6.3.4.14, 2.1.3.15]
- SCD5 (109560629): stearoyl-CoA desaturase 5 [K00507; EC 1.14.19.1]
- ACACB (109571092): acetyl-CoA carboxylase 2 isoform X1 [K01946; EC 6.4.1.2, 6.3.4.14, 2.1.3.15]
- MLYCD (109572456): malonyl-CoA decarboxylase, mitochondrial [K01578; EC 4.1.1.9]
- CPT1A (109554147): carnitine O-palmitoyltransferase 1, liver isoform [K08765; EC 2.3.1.21]
- CPT1C (109572985): carnitine O-palmitoyltransferase 1, brain isoform [K19524; EC 2.3.1.21]
- CIDEA (109577958): cell death activator CIDE-A isoform X1 [K25893]
- PPP2CB (109553505): serine/threonine-protein phosphatase 2A catalytic subunit beta isoform [K04382; EC 3.1.3.16]
- PPP2CA (109562017): serine/threonine-protein phosphatase 2A catalytic subunit alpha isoform [K04382; EC 3.1.3.16]
- PPP2R1A (109572651): serine/threonine-protein phosphatase 2A 65 kDa regulatory subunit A alpha isoform [K03456]
- 109554937: serine/threonine-protein phosphatase 2A 65 kDa regulatory subunit A alpha isoform-like [K03456]
- PPP2R1B (109569423): serine/threonine-protein phosphatase 2A 65 kDa regulatory subunit A beta isoform isoform X1 [K03456]
- PPP2R2C (109560078): protein phosphatase 2, regulatory subunit B, gamma [K04354]
- PPP2R2A (109563149): serine/threonine-protein phosphatase 2A 55 kDa regulatory subunit B alpha isoform isoform X1 [K04354]
- PPP2R2B (109562172): serine/threonine-protein phosphatase 2A 55 kDa regulatory subunit B beta isoform isoform X1 [K04354]
- PPP2R2D (109579044): LOW QUALITY PROTEIN: serine/threonine-protein phosphatase 2A 55 kDa regulatory subunit B delta isoform [K04354]
- PPP2R3C (109575432): serine/threonine-protein phosphatase 2A regulatory subunit B'' subunit gamma isoform X1 [K11583]
- PPP2R3A (109563246): serine/threonine-protein phosphatase 2A regulatory subunit B'' subunit alpha [K11583]
- PPP2R5E (109565236): serine/threonine-protein phosphatase 2A 56 kDa regulatory subunit epsilon isoform isoform X1 [K11584]
- PPP2R5C (109575398): serine/threonine-protein phosphatase 2A 56 kDa regulatory subunit gamma isoform isoform X1 [K11584]
- PPP2R5B (109554577): serine/threonine-protein phosphatase 2A 56 kDa regulatory subunit beta isoform isoform X1 [K11584]
- PPP2R5A (109570478): serine/threonine-protein phosphatase 2A 56 kDa regulatory subunit alpha isoform [K11584]
- PPP2R5D (109576873): serine/threonine-protein phosphatase 2A 56 kDa regulatory subunit delta isoform [K11584]
- 109575470: serine/threonine-protein phosphatase 2A 56 kDa regulatory subunit gamma isoform-like isoform X1 [K11584]
- TBC1D1 (109560394): TBC1 domain family member 1 isoform X1 [K18341]
- RAB2A (109568473): ras-related protein Rab-2A [K07877]
- RAB8A (109561469): ras-related protein Rab-8A [K07901]
- RAB10 (109566317): ras-related protein Rab-10 [K07903]
- RAB11B (109561666): ras-related protein Rab-11B [K07905]
- RAB14 (109563413): ras-related protein Rab-14 [K07881]
- CFTR (109557891): cystic fibrosis transmembrane conductance regulator [K05031; EC 5.6.1.6]
- 109557879: LOW QUALITY PROTEIN: platelet glycoprotein 4-like [K06259]
- 109557335: platelet glycoprotein 4-like [K06259]
- IGF1 (109559448): insulin-like growth factor I isoform X1 [K05459]
- IGF1R (109575129): insulin-like growth factor 1 receptor [K05087; EC 2.7.10.1]
- INS (109554336): insulin isoform X1 [K04526]
- IRS1 (109571355): insulin receptor substrate 1 [K16172]
- IRS2 (109567100): LOW QUALITY PROTEIN: insulin receptor substrate 2 [K07187]
- 109578427: insulin receptor substrate 3 [K17445]
- IRS4 (109555543): insulin receptor substrate 4 [K17446]
- PIK3CB (109559805): phosphatidylinositol 4,5-bisphosphate 3-kinase catalytic subunit beta isoform [K00922; EC 2.7.1.153]
- PIK3CD (109570415): phosphatidylinositol 4,5-bisphosphate 3-kinase catalytic subunit delta isoform [K00922; EC 2.7.1.153]
- PIK3CA (109557823): LOW QUALITY PROTEIN: phosphatidylinositol 4,5-bisphosphate 3-kinase catalytic subunit alpha isoform [K00922; EC 2.7.1.153]
- PIK3R1 (109574805): LOW QUALITY PROTEIN: phosphatidylinositol 3-kinase regulatory subunit alpha [K02649]
- PIK3R2 (109561418): phosphatidylinositol 3-kinase regulatory subunit beta [K02649]
- PIK3R3 (109556345): phosphoinositide-3-kinase regulatory subunit alpha/beta/delta [K02649]
- PDPK1 (109578066): 3-phosphoinositide-dependent protein kinase 1 [K06276; EC 2.7.11.1]
- AKT2 (109572496): RAC-beta serine/threonine-protein kinase [K04456; EC 2.7.11.1]
- AKT3 (109570286): RAC-gamma serine/threonine-protein kinase isoform X1 [K04456; EC 2.7.11.1]
- TSC2 (109578279): tuberin isoform X1 [K07207]
- TSC1 (109566571): hamartin isoform X1 [K07206]
- RHEB (109557810): GTP-binding protein Rheb [K07208]
- MTOR (109570401): serine/threonine-protein kinase mTOR [K07203; EC 2.7.11.1]
- RPTOR (109573755): regulatory-associated protein of mTOR isoform X1 [K07204]
- AKT1S1 (109572134): proline-rich AKT1 substrate 1 isoform X1 [K16184]
- RPS6KB2 (109554358): ribosomal protein S6 kinase beta-2 [K04688; EC 2.7.11.1]
- RPS6KB1 (109573726): ribosomal protein S6 kinase beta-1 [K04688; EC 2.7.11.1]
- EIF4EBP1 (109553533): eukaryotic translation initiation factor 4E-binding protein 1 [K07205]
- PPARG (109576385): peroxisome proliferator-activated receptor gamma isoform X1 [K08530]
- ULK1 (109571223): LOW QUALITY PROTEIN: serine/threonine-protein kinase ULK1 [K21357; EC 2.7.11.1]

Compounds on the reference map, across all species:
NAD+; ADP; AMP; Pyruvate; Acetyl-CoA; D-Glucose; Acyl-CoA; Calcium cation; Malonyl-CoA; D-Fructose 6-phosphate; Fatty acid; D-Fructose 1,6-bisphosphate; Quercetin; beta-D-Fructose 2,6-bisphosphate; alpha-D-Glucose 6-phosphate; Cl-; Berberine; beta-D-Glucose 6-phosphate; 1-(5'-Phosphoribosyl)-5-amino-4-imidazolecarboxamide; Phosphatidylinositol-3,4,5-trisphosphate; Metformin; Epigallocatechin gallate

Related pathways:
- Glycolysis / Gluconeogenesis; Fatty acid biosynthesis; Starch and sucrose metabolism; Biosynthesis of unsaturated fatty acids; Cell cycle; Autophagy - animal; mTOR signaling pathway; PI3K-Akt signaling pathway; Insulin signaling pathway; Adipocytokine signaling pathway
